Pathway: Lipoic acid metabolism - Oncorhynchus tshawytscha (Chinook salmon)
KEGG pathway otw00785
Organism: Oncorhynchus tshawytscha (Chinook salmon) (Eukaryotes > Animals > Fishes > other Teleostei)
Derived from the reference map by orthology, which does not show that the pathway is active here.
Class: Metabolism > Metabolism of cofactors and vitamins

[Pyruvate oxidation, pyruvate => acetyl-CoA (module M00307, complete in this genome)]
(1) Pyruvate + Thiamin diphosphate => 2-(alpha-Hydroxyethyl)thiamine diphosphate. Pyruvate + Thiamin diphosphate <=> 2-(alpha-Hydroxyethyl)thiamine diphosphate + CO2 (R00014, EC 1.2.4.1). Catalysed by pyruvate dehydrogenase E1 component subunit alpha: 112215434, 112228906, 112231224, 112247524; pyruvate dehydrogenase E1 component subunit beta: 112234369, 112255377.
(2) 2-(alpha-Hydroxyethyl)thiamine diphosphate + Enzyme N6-(lipoyl)lysine <=> [Dihydrolipoyllysine-residue acetyltransferase] S-acetyldihydrolipoyllysine + Thiamin diphosphate (R03270, EC 1.2.4.1). Catalysed by pyruvate dehydrogenase E1 component subunit alpha: 112215434, 112228906, 112231224, 112247524; pyruvate dehydrogenase E1 component subunit beta: 112234369, 112255377.
(3) [Dihydrolipoyllysine-residue acetyltransferase] S-acetyldihydrolipoyllysine => Acetyl-CoA + Enzyme N6-(dihydrolipoyl)lysine. Acetyl-CoA + Enzyme N6-(dihydrolipoyl)lysine <=> CoA + [Dihydrolipoyllysine-residue acetyltransferase] S-acetyldihydrolipoyllysine (R02569, EC 2.3.1.12). Catalysed by pyruvate dehydrogenase E2 component (dihydrolipoyllysine-residue acetyltransferase): 112229064, 112237417.
* Alternative to steps 1-3: Pyruvate => Acetyl-CoA. Pyruvate + CoA + NAD+ <=> Acetyl-CoA + CO2 + NADH + H+ (R00209, EC 1.2.1.104). Catalysed by pyruvate dehydrogenase E1 component subunit alpha: 112215434, 112228906, 112231224, 112247524; pyruvate dehydrogenase E1 component subunit beta: 112234369, 112255377; dihydrolipoyl dehydrogenase: 112218211, 112221332; pyruvate dehydrogenase E2 component (dihydrolipoyllysine-residue acetyltransferase): 112229064, 112237417.
(4) Enzyme N6-(dihydrolipoyl)lysine <=> Enzyme N6-(lipoyl)lysine. Enzyme N6-(dihydrolipoyl)lysine + NAD+ <=> Enzyme N6-(lipoyl)lysine + NADH + H+ (R07618, EC 1.8.1.4). Catalysed by dihydrolipoyl dehydrogenase: 112218211, 112221332.

[Glycine cleavage system (module M00621, complete in this genome)]
(1) Glycine + Lipoylprotein <=> [Protein]-S8-aminomethyldihydrolipoyllysine + CO2 (R03425, EC 1.4.4.2). Catalysed by glycine cleavage system P protein (glycine dehydrogenase): 112232820, 112263127.
(2) [Protein]-S8-aminomethyldihydrolipoyllysine + Tetrahydrofolate <=> Dihydrolipoylprotein + 5,10-Methylenetetrahydrofolate + Ammonia (R04125, EC 2.1.2.10). Catalysed by glycine cleavage system T protein (aminomethyltransferase): 112222113.
(3) Dihydrolipoylprotein <=> Lipoylprotein. Dihydrolipoylprotein + NAD+ <=> Lipoylprotein + NADH + H+ (R03815, EC 1.8.1.4). Catalysed by dihydrolipoyl dehydrogenase: 112218211, 112221332.
(4) From the substrate of step 2: Glycine + Tetrahydrofolate => Ammonia + 5,10-Methylenetetrahydrofolate. Glycine + Tetrahydrofolate + NAD+ <=> 5,10-Methylenetetrahydrofolate + Ammonia + CO2 + NADH + H+ (R01221, EC 1.4.1.27). Catalysed by glycine cleavage system P protein (glycine dehydrogenase): 112232820, 112263127; dihydrolipoyl dehydrogenase: 112218211, 112221332; glycine cleavage system T protein (aminomethyltransferase): 112222113; glycine cleavage system H protein: gcsha (112218619), 112249163, 112252449, gcshb (112263693).

[Lipoic acid biosynthesis, animals and bacteria, octanoyl-ACP => dihydrolipoyl-H => dihydrolipoyl-E2 (module M00883, complete in this genome)]
(1) Octanoyl-[acp] => [Glycine cleavage system H]-N6-octanoyl-L-lysine. Octanoyl-[acp] + Glycine cleavage system H <=> [Glycine cleavage system H]-N6-octanoyl-L-lysine + Acyl-carrier protein (R12428, EC 2.3.1.181). Catalysed by lipoyl(octanoyl) transferase 2: lipt2 (112264995).
(2) [Glycine cleavage system H]-N6-octanoyl-L-lysine => Dihydrolipoylprotein. [Glycine cleavage system H]-N6-octanoyl-L-lysine + [Fe-S] cluster scaffold protein carrying a [4Fe-4S]2+ cluster + 2 S-Adenosyl-L-methionine + 2 Reduced [2Fe-2S] ferredoxin + 8 H+ <=> Dihydrolipoylprotein + [Fe-S] cluster scaffold protein + 2 Hydrogen sulfide + 4 Fe2+ + 2 L-Methionine + 2 5'-Deoxyadenosine + 2 Oxidized [2Fe-2S] ferredoxin (R12424, EC 2.8.1.8). Catalysed by lipoyl synthase: 112237886, 121843254.
(3) Dihydrolipoylprotein => Enzyme N6-(dihydrolipoyl)lysine. Dihydrolipoylprotein + Lipoyl-carrier protein E2 <=> Glycine cleavage system H + Enzyme N6-(dihydrolipoyl)lysine (R12432, EC 2.3.1.204). Catalysed by lipoyltransferase 1: 112235388.

[Lipoic acid biosynthesis, plants and bacteria, octanoyl-ACP => dihydrolipoyl-E2/H (module M00881, partly present)]
(1) Octanoyl-[acp] => [Lipoyl-carrier protein E2]-N6-octanoyl-L-lysine. Octanoyl-[acp] + Lipoyl-carrier protein E2 <=> [Lipoyl-carrier protein E2]-N6-octanoyl-L-lysine + Acyl-carrier protein (R12427, EC 2.3.1.181). Catalysed by lipoyltransferase 1: 112235388.
(2) [Lipoyl-carrier protein E2]-N6-octanoyl-L-lysine => Enzyme N6-(dihydrolipoyl)lysine. [Lipoyl-carrier protein E2]-N6-octanoyl-L-lysine + [Fe-S] cluster scaffold protein carrying a [4Fe-4S]2+ cluster + 2 S-Adenosyl-L-methionine + 2 Reduced [2Fe-2S] ferredoxin + 8 H+ <=> Enzyme N6-(dihydrolipoyl)lysine + [Fe-S] cluster scaffold protein + 2 Hydrogen sulfide + 4 Fe2+ + 2 L-Methionine + 2 5'-Deoxyadenosine + 2 Oxidized [2Fe-2S] ferredoxin (R12423, EC 2.8.1.8). Catalysed by lipoyl synthase: 112237886, 121843254.
(3) From the substrate of step 1: Octanoyl-[acp] => [Glycine cleavage system H]-N6-octanoyl-L-lysine. Reaction R12428 (lipt2), as in step 1 of module M00883.
(4) [Glycine cleavage system H]-N6-octanoyl-L-lysine => Dihydrolipoylprotein. Reaction R12424 (112237886, 121843254), as in step 2 of module M00883.

[Further reactions]
* Links Enzyme N6-(dihydrolipoyl)lysine + 2-Methylpropanoyl-CoA and [Dihydrolipoyllysine-residue (2-methylpropanoyl)transferase] S-(2-methylpropanoyl)dihydrolipoyllysine. 2-Methylpropanoyl-CoA + Enzyme N6-(dihydrolipoyl)lysine <=> CoA + [Dihydrolipoyllysine-residue (2-methylpropanoyl)transferase] S-(2-methylpropanoyl)dihydrolipoyllysine (R02662, EC 2.3.1.168). Catalysed by 2-oxoisovalerate dehydrogenase E2 component (dihydrolipoyl transacylase): dbt (112250705), 112252089.
* Links Enzyme N6-(dihydrolipoyl)lysine + (S)-2-Methylbutanoyl-CoA and [Dihydrolipoyllysine-residue (2-methylpropanoyl)transferase] S-(2-methylbutanoyl)dihydrolipoyllysine. (S)-2-Methylbutanoyl-CoA + Enzyme N6-(dihydrolipoyl)lysine <=> CoA + [Dihydrolipoyllysine-residue (2-methylpropanoyl)transferase] S-(2-methylbutanoyl)dihydrolipoyllysine (R03174, EC 2.3.1.168). Catalysed by 2-oxoisovalerate dehydrogenase E2 component (dihydrolipoyl transacylase): dbt, 112252089.
* Links Enzyme N6-(dihydrolipoyl)lysine + 3-Methylbutanoyl-CoA and [Dihydrolipoyllysine-residue (2-methylpropanoyl)transferase] S-(3-methylbutanoyl)dihydrolipoyllysine. 3-Methylbutanoyl-CoA + Enzyme N6-(dihydrolipoyl)lysine <=> CoA + [Dihydrolipoyllysine-residue (2-methylpropanoyl)transferase] S-(3-methylbutanoyl)dihydrolipoyllysine (R04097, EC 2.3.1.168). Catalysed by 2-oxoisovalerate dehydrogenase E2 component (dihydrolipoyl transacylase): dbt, 112252089.
* 2-Oxoglutarate + Thiamin diphosphate => 3-Carboxy-1-hydroxypropyl-ThPP. 2-Oxoglutarate + Thiamin diphosphate <=> 3-Carboxy-1-hydroxypropyl-ThPP + CO2 (R00621, EC 1.2.4.2). Catalysed by 2-oxoglutarate dehydrogenase E1 component: 112220122, 112230775, ogdha (112248925).
* 3-Carboxy-1-hydroxypropyl-ThPP + Enzyme N6-(lipoyl)lysine <=> [Dihydrolipoyllysine-residue succinyltransferase] S-succinyldihydrolipoyllysine + Thiamin diphosphate (R03316, EC 1.2.4.2). Catalysed by 2-oxoglutarate dehydrogenase E1 component: 112220122, 112230775, ogdha.
* Links Thiamin diphosphate + 3-Methyl-2-oxobutanoic acid and 2-Methyl-1-hydroxypropyl-ThPP. 3-Methyl-2-oxobutanoic acid + Thiamin diphosphate <=> 2-Methyl-1-hydroxypropyl-ThPP + CO2 (R07599, EC 1.2.4.4). Catalysed by 2-oxoisovalerate dehydrogenase E1 component subunit alpha: bckdha (112238969); 2-oxoisovalerate dehydrogenase E1 component subunit beta: 112223149, 112232547.
* Links 2-Methyl-1-hydroxypropyl-ThPP + Enzyme N6-(lipoyl)lysine and Thiamin diphosphate + [Dihydrolipoyllysine-residue (2-methylpropanoyl)transferase] S-(2-methylpropanoyl)dihydrolipoyllysine. 2-Methyl-1-hydroxypropyl-ThPP + Enzyme N6-(lipoyl)lysine <=> [Dihydrolipoyllysine-residue (2-methylpropanoyl)transferase] S-(2-methylpropanoyl)dihydrolipoyllysine + Thiamin diphosphate (R07600, EC 1.2.4.4). Catalysed by 2-oxoisovalerate dehydrogenase E1 component subunit alpha: bckdha; 2-oxoisovalerate dehydrogenase E1 component subunit beta: 112223149, 112232547.
* Links Thiamin diphosphate + 4-Methyl-2-oxopentanoate and 3-Methyl-1-hydroxybutyl-ThPP. 4-Methyl-2-oxopentanoate + Thiamin diphosphate <=> 3-Methyl-1-hydroxybutyl-ThPP + CO2 (R07601, EC 1.2.4.4). Catalysed by 2-oxoisovalerate dehydrogenase E1 component subunit alpha: bckdha; 2-oxoisovalerate dehydrogenase E1 component subunit beta: 112223149, 112232547.
* Links 3-Methyl-1-hydroxybutyl-ThPP + Enzyme N6-(lipoyl)lysine and Thiamin diphosphate + [Dihydrolipoyllysine-residue (2-methylpropanoyl)transferase] S-(3-methylbutanoyl)dihydrolipoyllysine. 3-Methyl-1-hydroxybutyl-ThPP + Enzyme N6-(lipoyl)lysine <=> [Dihydrolipoyllysine-residue (2-methylpropanoyl)transferase] S-(3-methylbutanoyl)dihydrolipoyllysine + Thiamin diphosphate (R07602, EC 1.2.4.4). Catalysed by 2-oxoisovalerate dehydrogenase E1 component subunit alpha: bckdha; 2-oxoisovalerate dehydrogenase E1 component subunit beta: 112223149, 112232547.
* Links Thiamin diphosphate + (S)-3-Methyl-2-oxopentanoic acid and 2-Methyl-1-hydroxybutyl-ThPP. (S)-3-Methyl-2-oxopentanoic acid + Thiamin diphosphate <=> 2-Methyl-1-hydroxybutyl-ThPP + CO2 (R07603, EC 1.2.4.4). Catalysed by 2-oxoisovalerate dehydrogenase E1 component subunit alpha: bckdha; 2-oxoisovalerate dehydrogenase E1 component subunit beta: 112223149, 112232547.
* Links 2-Methyl-1-hydroxybutyl-ThPP + Enzyme N6-(lipoyl)lysine and Thiamin diphosphate + [Dihydrolipoyllysine-residue (2-methylpropanoyl)transferase] S-(2-methylbutanoyl)dihydrolipoyllysine. 2-Methyl-1-hydroxybutyl-ThPP + Enzyme N6-(lipoyl)lysine <=> [Dihydrolipoyllysine-residue (2-methylpropanoyl)transferase] S-(2-methylbutanoyl)dihydrolipoyllysine + Thiamin diphosphate (R07604, EC 1.2.4.4). Catalysed by 2-oxoisovalerate dehydrogenase E1 component subunit alpha: bckdha; 2-oxoisovalerate dehydrogenase E1 component subunit beta: 112223149, 112232547.
* Thiamin diphosphate + 2-Oxoadipate => 4-Carboxy-1-hydroxybutyryl-ThPP. 2-Oxoadipate + Thiamin diphosphate <=> 4-Carboxy-1-hydroxybutyryl-ThPP + CO2 (R13166, EC 1.2.4.-). Catalysed by 2-oxoadipate dehydrogenase E1 component: 112218920, 112253499.
* 4-Carboxy-1-hydroxybutyryl-ThPP + Enzyme N6-(lipoyl)lysine <=> [Dihydrolipoyllysine-residue succinyltransferase] S-glutaryldihydrolipoyllysine + Thiamin diphosphate (R13167, EC 1.2.4.-). Catalysed by 2-oxoadipate dehydrogenase E1 component: 112218920, 112253499.
* [Dihydrolipoyllysine-residue succinyltransferase] S-glutaryldihydrolipoyllysine => Enzyme N6-(dihydrolipoyl)lysine + Glutaryl-CoA. Glutaryl-CoA + Enzyme N6-(dihydrolipoyl)lysine <=> CoA + [Dihydrolipoyllysine-residue succinyltransferase] S-glutaryldihydrolipoyllysine (R02571, EC 2.3.1.61). Catalysed by 2-oxoglutarate dehydrogenase E2 component (dihydrolipoamide succinyltransferase): 112235824, 112237189, 112256691, 112261791.
* [Dihydrolipoyllysine-residue succinyltransferase] S-succinyldihydrolipoyllysine => Succinyl-CoA + Enzyme N6-(dihydrolipoyl)lysine. Succinyl-CoA + Enzyme N6-(dihydrolipoyl)lysine <=> CoA + [Dihydrolipoyllysine-residue succinyltransferase] S-succinyldihydrolipoyllysine (R02570, EC 2.3.1.61). Catalysed by 2-oxoglutarate dehydrogenase E2 component (dihydrolipoamide succinyltransferase): 112235824, 112237189, 112256691, 112261791.
* Lipoyl-AMP => Enzyme N6-(lipoyl)lysine. Lipoyl-AMP + Lipoyl-carrier protein E2 <=> Enzyme N6-(lipoyl)lysine + AMP (R12450). Catalysed by lipoyltransferase 1: 112235388.

[Modules complete in this genome]
* Glycine cleavage system (M00621)
* Pyruvate oxidation, pyruvate => acetyl-CoA (M00307)
* Lipoic acid biosynthesis, eukaryotes, octanoyl-ACP => dihydrolipoyl-H (M00882)
* Lipoic acid biosynthesis, animals and bacteria, octanoyl-ACP => dihydrolipoyl-H => dihydrolipoyl-E2 (M00883)
